Organism: Marchantia polymorpha
Source: MapMan bin assignment (MapMan store resource 538)

Genes assigned to this bin (1):
- mapoly0024s0127

MapMan bin: Lipid metabolism > phytosterol metabolism > plant sterol pathway > sterol delta14 reductase
Identifier: 5.5.1.3
Parent bin: Lipid metabolism > phytosterol metabolism > plant sterol pathway
